Pathway: Cyanoamino acid metabolism - Legionella longbeachae
KEGG pathway llo00460
Organism: Legionella longbeachae (Prokaryotes > Bacteria > other Gammaproteobacteria > Legionella)
Derived from the reference map by orthology, which does not show that the pathway is active here.
Class: Metabolism > Metabolism of other amino acids

## Reactions
- L-Aspartate => L-Asparagine. ATP + L-Aspartate + Ammonia <=> AMP + Diphosphate + L-Asparagine (R00483, EC 6.3.1.1). Catalysed by aspartate--ammonia ligase: asnA (LLO_0686).
- L-Asparagine => L-Aspartate. L-Asparagine + H2O <=> L-Aspartate + Ammonia (R00485, EC 3.5.1.1). Catalysed by L-asparaginase: asg (LLO_0188); L-asparaginase / beta-aspartyl-peptidase: iaaA (LLO_2535).
- 3-Cyano-L-alanine => gamma-Glutamyl-beta-cyanoalanine. 3-Cyano-L-alanine + L-Glutamate <=> gamma-Glutamyl-beta-cyanoalanine + H2O (R03970, EC 2.3.2.2). Catalysed by gamma-glutamyltranspeptidase / glutathione hydrolase: LLO_0410.
- 3-Aminopropiononitrile => gamma-Glutamyl-beta-aminopropiononitrile. 3-Aminopropiononitrile + L-Glutamate <=> gamma-Glutamyl-beta-aminopropiononitrile + H2O (R03971, EC 2.3.2.2). Catalysed by gamma-glutamyltranspeptidase / glutathione hydrolase: LLO_0410.
- Glycine <=> L-Serine. 5,10-Methylenetetrahydrofolate + Glycine + H2O <=> Tetrahydrofolate + L-Serine (R00945, EC 2.1.2.1). Catalysed by glycine hydroxymethyltransferase: glyA (LLO_0824), LLO_1614.
